1,4-dihydroxy-2-naphthoate biosynthesis in Tannerella forsythia 92A2

Class: Quinol/quinone metabolism. Proteins placed by automatic annotation (unreviewed entries).

Sub-pathway: 1,4-dihydroxy-2-naphthoate from chorismate
Step 2 of 7: 2-succinyl-5-enolpyruvyl-6-hydroxy-3-cyclohexene-1-carboxylic-acid synthase (EC 2.2.1.9). Genes: menD_1 (BFO_1952, G8UQ30)
  isochorismate + 2-oxoglutarate + H(+) = 5-enolpyruvoyl-6-hydroxy-2-succinyl-cyclohex-3-ene-1-carboxylate + CO2 [RHEA:25593]
Step 6 of 7: 1,4-dihydroxy-2-naphthoyl-CoA synthase (EC 4.1.3.36). Genes: menB_2 (BFO_1953, G8UI37)
  2-succinylbenzoyl-CoA + H(+) = 1,4-dihydroxy-2-naphthoyl-CoA + H2O [RHEA:26562]
